Autophagy - animal - Hyalella azteca
KEGG pathway hazt04140
Organism: Hyalella azteca (Eukaryotes > Animals > other Arthropods > Crustaceans)
Genes are placed on KEGG's reference pathway by orthology. The organism may not use every step.
Class: Cellular Processes > Transport and catabolism

[Interactions and regulation (reference wiring, genes placed by orthology)]
* Pi3K21B/108665589 [PIK3CA_B_D]/108668577 [PIK3CA_B_D] activates Phosphatidylinositol-3,4,5-trisphosphate by phosphorylation.
* Phosphatidylinositol-3,4,5-trisphosphate activates Pdk1.
* Pdk1 activates Akt by phosphorylation.
* Akt inhibits the complex of gig + Tsc1 by phosphorylation.
* The complex of gig + Tsc1 inhibits Rheb.
* Rheb activates the complex of Tor + Lst8.
* The complex of Tor + Lst8 activates Tap42 and 108682123 [RPS6KB].
* The complex of Tor + Lst8 inhibits Atg1 by phosphorylation.
* Tap42 activates mts.
* mts inhibits Atg1 by dephosphorylation.
* Atg1 activates 108667122 [ATG2], 108669452 [RB1CC1] and 108676183 [SMCR8] by phosphorylation.
* Atg1 binds Atg101.
* 108667122 [ATG2] binds 108669480 [WIPI1_2]/108672114 [WDR45]/108680986 [WDR45].
* Ras85D/108680362 [RRAS2] indirectly activates Pdk1.
* Dsor1 activates rl by phosphorylation.
* rl activates the complex of gig + Tsc1 by phosphorylation.
* IKKepsilon activates 108676183 [SMCR8] by phosphorylation.
* The complex of 108665668 [C9ORF72] + 108676183 [SMCR8] activates Rab39/108674370 [RAB8A].
* Rab39/108674370 [RAB8A] binds GDP.
* Rab39/108674370 [RAB8A] binds GTP.
* Rab39/108674370 [RAB8A] activates ref(2)P.
* Rab1 activates 108665668 [C9ORF72].
* 108665668 [C9ORF72] binds Atg1 and 108669452 [RB1CC1].
* The complex of RagA-B + RagC-D activates the complex of Tor + Lst8.
* Lst8 binds Tor.
* Spt20 activates Atg9.
* 1-Phosphatidyl-1D-myo-inositol 3-phosphate activates 108669480 [WIPI1_2]/108672114 [WDR45]/108680986 [WDR45].

[Genes]
* 108665589: phosphatidylinositol 4,5-bisphosphate 3-kinase catalytic subunit alpha isoform [K00922; EC 2.7.1.153]
* 108668577: phosphatidylinositol 4,5-bisphosphate 3-kinase catalytic subunit delta isoform [K00922; EC 2.7.1.153]
* Pi3K21B (108677079): phosphatidylinositol 3-kinase regulatory subunit alpha isoform X1 [K02649]
* Pdk1 (108672262): 3-phosphoinositide-dependent protein kinase 1 [K06276; EC 2.7.11.1]
* Akt (108678048): RAC-alpha serine/threonine-protein kinase [K04456; EC 2.7.11.1]
* Ras85D (108680732): ras-like protein isoform X1 [K07827]
* 108680362: ras-like protein 2 [K07830]
* Dsor1 (108681758): dual specificity mitogen-activated protein kinase kinase 1 [K04368; EC 2.7.12.2]
* rl (108683203): mitogen-activated protein kinase 1 [K04371; EC 2.7.11.24]
* gig (108676180): tuberin-like isoform X1 [K07207]
* Tsc1 (108677048): hamartin [K07206]
* Rheb (108671883): GTP-binding protein Rheb homolog [K07208]
* Tor (108671255): serine/threonine-protein kinase mTOR [K07203; EC 2.7.11.1]
* Lst8 (108683176): target of rapamycin complex subunit lst8 [K08266]
* 108682123: ribosomal protein S6 kinase beta-2 [K04688; EC 2.7.11.1]
* Tap42 (108669054): immunoglobulin-binding protein 1 isoform X3 [K17606]
* mts (108671287): serine/threonine-protein phosphatase 2A catalytic subunit beta isoform [K04382; EC 3.1.3.16]
* Atg1 (108678681): serine/threonine-protein kinase unc-51 [K08269; EC 2.7.11.1]
* Atg101 (108674313): autophagy-related protein 101 [K19730]
* 108669452: RB1-inducible coiled-coil protein 1 [K17589]
* 108667122: autophagy-related protein 2 homolog [K17906]
* 108669480: WD repeat domain phosphoinositide-interacting protein 2-like [K17908]
* 108672114: WD repeat domain phosphoinositide-interacting protein 3 [K22991]
* 108680986: SVP1-like protein 2 [K22991]
* Atg9 (108677196): autophagy-related protein 9A [K17907]
* Spt20 (108673475): transcription factor SPT20 homolog [K21245]
* 108676183: uncharacterized protein LOC108676183 isoform X1 [K23611]
* 108665668: guanine nucleotide exchange factor C9orf72 homolog [K23609]
* 108674370: ras-related protein Rab-8A [K07901]
* Rab39 (108669592): ras-related protein Rab-39B [K07925]
* ref(2)P (108665543): uncharacterized protein LOC108665543 isoform X1 [K14381]
* IKKepsilon (108677742): uncharacterized protein LOC108677742 [K05410; EC 2.7.11.10]
* Rab1 (108665375): ras-related protein Rab-1A [K07874]
* RagA-B (108676397): ras-related GTP-binding protein [K16185]
* RagC-D (108677600): ras-related GTP-binding protein [K16186]
